2494702.15 (emmamglass/ProbioticsAndWomensHealth): Taurine and hypotaurine metabolism
Organism: Enterobacter huaxiensis
4 reactions and 7 genes.
The model file names no subsystems; reactions are grouped by the subsystem or pathway that their identifiers have in BiGG, VMH, KEGG or MetaCyc, so a group may be only a fragment of its pathway.
Gene identifiers with a prefix, such as enc:ECL_03640, appear to be sequence matches in KEGG and can belong to other species.

1. Acetate Kinase (Ec:2.7.2.1), EC 2.7.2.15
   ATP + Acetate <=> Acetylphosphate + ADP  (cytosol)
   Genes: enc:ECL_03640

2. Acetyl-Coa:Phosphate Acetyltransferase, EC 2.3.1.8
   Phosphate + Acetyl-CoA <=> CoA + Acetylphosphate  (cytosol)
   Genes: ecan:CWI88_06725

3. (5-L-Glutamyl)-Peptide:Taurine 5-Glutamyltransferase, EC 2.3.2.2
   Taurine + (5-L-Glutamyl)-peptide <=> 5-Glutamyl-taurine + Peptide  (cytosol)
   Genes: bph:Bphy_4543 or ebg:FAI37_05135 or ecli:ECNIH5_04335

4. Taurine, 2-oxoglutarate:O2 oxidoreductase (sulfite-forming), EC 1.14.11.17
   O2 + 2-Oxoglutarate + Taurine => Aminoacetaldehyde + CO2 + Succinate + Sulfite  (cytosol)
   Genes: eau:DI57_14020 or eoc:CE10_0333